FAD biosynthesis in Thermococcus camini

Class: Cofactor biosynthesis. Proteins placed by automatic annotation (unreviewed entries).

Sub-pathway: FAD from FMN
Step 1 of 1: FAD synthase (EC 2.7.7.2). Genes: ribL (TIRI35C_1684, A0A7G2DA32)
  FMN + ATP + H(+) = FAD + diphosphate [RHEA:17237]
